# CHTF8
Organism: Homo sapiens

Predicted complexes listed under this subunit:
- FKBP9, CHTF8 [hu.MAP2]
- CHTF8, UBA1, UGT2B10 [hu.MAP]
- FKBP9, CHTF8, PTBP1 [hu.MAP3]